Lysosome - Corynebacterium pyruviciproducens
KEGG pathway cpyr04142
Organism: Corynebacterium pyruviciproducens (Prokaryotes > Bacteria > Actinomycetota > Corynebacterium)
Genes are placed on KEGG's reference pathway by orthology. The organism may not use every step.
Class: Cellular Processes > Transport and catabolism

Lysosomes are membrane-delimited organelles in animal cells serving as the cell's main digestive compartment to which all sorts of macromolecules are delivered for degradation. They contain more than 40 hydrolases in an acidic environment (pH of about 5). After synthesis in the ER, lysosomal enzymes are decorated with mannose-6-phosphate residues, which are recognized by mannose-6-phosphate receptors in the trans-Golgi network. They are packaged into clathrin-coated vesicles and are transported to late endosomes. Substances for digestion are acquired by the lysosomes via a series of processes including endocytosis, phagocytosis, and autophagy.

Genes:
  uidA (CYJ47_02680): beta-glucuronidase [K01195; EC 3.2.1.31]
  CYJ47_07335: sialidase family protein [K01186; EC 3.2.1.18]
